# Coenzyme metabolism > prenylquinone biosynthesis > ubiquinone biosynthesis

Organism: Lotus japonicus
Source: MapMan bin assignment (PLAZA 5.0)

Coenzyme metabolism > prenylquinone biosynthesis > ubiquinone biosynthesis > 4-hydroxybenzoate:polyprenyl diphosphate transferase (COQ2) (3):
- Lj1g0011441
- Lj1g0013770
- Lj2g0000279

Coenzyme metabolism > prenylquinone biosynthesis > ubiquinone biosynthesis > hexaprenyldihydroxybenzoate O-methyltransferase (COQ3) (2):
Lj2g0023469, LjContig00222g0009609

Coenzyme metabolism > prenylquinone biosynthesis > ubiquinone biosynthesis > C-methyltransferase (COQ5) (1):
Lj3g0005475

Coenzyme metabolism > prenylquinone biosynthesis > ubiquinone biosynthesis > hydroxylase (COQ6) (2):
Lj1g0020537, Lj5g0018216

Identifier: 7.8.3
Parent bin: Coenzyme metabolism > prenylquinone biosynthesis
Child terms with annotated genes: Coenzyme metabolism > prenylquinone biosynthesis > ubiquinone biosynthesis > 4-hydroxybenzoate:polyprenyl diphosphate transferase (COQ2) (3); Coenzyme metabolism > prenylquinone biosynthesis > ubiquinone biosynthesis > hexaprenyldihydroxybenzoate O-methyltransferase (COQ3) (2); Coenzyme metabolism > prenylquinone biosynthesis > ubiquinone biosynthesis > C-methyltransferase (COQ5) (1); Coenzyme metabolism > prenylquinone biosynthesis > ubiquinone biosynthesis > hydroxylase (COQ6) (2)
